Organism: Cladophialophora yegresii CBS 114405. Proteins placed by automatic annotation (unreviewed entries).

Member: tRNA (guanine(46)-N(7))-methyltransferase (EC 2.1.1.33). Genes: TRM8 (A1O7_01138, W9WIH9)
  guanosine(46) in tRNA + S-adenosyl-L-methionine = N(7)-methylguanosine(46) in tRNA + S-adenosyl-L-homocysteine [RHEA:42708]
Other members. Genes: A1O7_09901 (W9VNI2)

Pathway: N(7)-methylguanine-tRNA biosynthesis (trna modification) in Cladophialophora yegresii CBS 114405.
